A KEGG organism pathway
Organism: Mariprofundus aestuarium (Prokaryotes > Bacteria > other Pseudomonadota > Mariprofundus)
Derived from the reference map by orthology, which does not show that the pathway is active here.

[Reactions]
  Succinate <=> Fumarate. Quinone + Succinate <=> Hydroquinone + Fumarate (R02164, EC 1.3.5.1). Catalysed by succinate dehydrogenase flavoprotein subunit: Ga0123461_0961; succinate dehydrogenase iron-sulfur subunit: Ga0123461_0962; succinate dehydrogenase cytochrome b subunit: Ga0123461_0959; succinate dehydrogenase membrane anchor subunit: Ga0123461_0960.
  Pyruvate => Acetyl-CoA. Acetyl-CoA + Formate <=> CoA + Pyruvate (R00212, EC 2.3.1.54). Catalysed by formate C-acetyltransferase: Ga0123461_1182.
  Pyruvate => (S)-2-Acetolactate. (S)-2-Acetolactate + CO2 <=> 2 Pyruvate (R00226, EC 2.2.1.6). Catalysed by acetolactate synthase I/II/III large subunit: Ga0123461_2446; acetolactate synthase I/III small subunit: Ga0123461_2445.
  Pyruvate => Acetyl-CoA. 2 Reduced ferredoxin + Acetyl-CoA + CO2 + 2 H+ <=> 2 Oxidized ferredoxin + Pyruvate + CoA (R01196, EC 1.2.7.1, 1.2.7.11). Catalysed by pyruvate ferredoxin oxidoreductase alpha subunit: Ga0123461_0685; pyruvate ferredoxin oxidoreductase beta subunit: Ga0123461_0684; pyruvate ferredoxin oxidoreductase gamma subunit: Ga0123461_0686; 2-oxoglutarate/2-oxoacid ferredoxin oxidoreductase subunit alpha: Ga0123461_1034; 2-oxoglutarate/2-oxoacid ferredoxin oxidoreductase subunit beta: Ga0123461_1033; pyruvate-ferredoxin/flavodoxin oxidoreductase: Ga0123461_1565, Ga0123461_2206.
  Crotonoyl-CoA <=> (S)-3-Hydroxybutanoyl-CoA. (S)-3-Hydroxybutanoyl-CoA <=> Crotonoyl-CoA + H2O (R03026, EC 4.2.1.17). Catalysed by 3-hydroxyacyl-CoA dehydrogenase / enoyl-CoA hydratase / 3-hydroxybutyryl-CoA epimerase: Ga0123461_1721.
  (S)-3-Hydroxybutanoyl-CoA <=> Acetoacetyl-CoA. (S)-3-Hydroxybutanoyl-CoA + NAD+ <=> Acetoacetyl-CoA + NADH + H+ (R01975, EC 1.1.1.35). Catalysed by 3-hydroxyacyl-CoA dehydrogenase / enoyl-CoA hydratase / 3-hydroxybutyryl-CoA epimerase: Ga0123461_1721.
  (S)-3-Hydroxybutanoyl-CoA <=> Acetoacetyl-CoA. (S)-3-Hydroxybutanoyl-CoA + NADP+ <=> Acetoacetyl-CoA + NADPH + H+ (R01976, EC 1.1.1.157). Catalysed by 3-hydroxybutyryl-CoA dehydrogenase: Ga0123461_1877.
  (S)-3-Hydroxybutanoyl-CoA <=> (R)-3-Hydroxybutanoyl-CoA (R03276, EC 5.1.2.3). Catalysed by 3-hydroxyacyl-CoA dehydrogenase / enoyl-CoA hydratase / 3-hydroxybutyryl-CoA epimerase: Ga0123461_1721.
  Glutaconyl-1-CoA => Crotonoyl-CoA. Glutaconyl-1-CoA <=> Crotonoyl-CoA + CO2 (R03028, EC 1.3.8.6, 7.2.4.5). Catalysed by carboxybiotin decarboxylase: Ga0123461_1525.

[Compounds on the reference map, across all species]
Pyruvate; Acetyl-CoA; L-Glutamate; 2-Oxoglutarate; Succinate; Succinyl-CoA; Fumarate; Methanol; Butanoyl-CoA; Acetoacetate; Acetone; Succinate semialdehyde; Butanoic acid; Acetoacetyl-CoA; 4-Aminobutanoate; (S)-3-Hydroxy-3-methylglutaryl-CoA; (R)-Malate; Diacetyl; (R)-Acetoin; Crotonoyl-CoA; 4-Hydroxybutanoic acid; (R)-3-Hydroxybutanoate; (S)-3-Hydroxybutanoyl-CoA; Maleic acid; Butanal; (S)-Acetoin; Propan-2-ol; Vinylacetyl-CoA; Glutaconyl-1-CoA; Butanoylphosphate; 2-Hydroxyglutarate; (R,R)-Butane-2,3-diol; (S,S)-Butane-2,3-diol; 2-Hydroxyglutaryl-CoA; (R)-3-Hydroxybutanoyl-CoA; (R)-3-((R)-3-Hydroxybutanoyloxy)butanoate; (S)-2-Acetolactate; 1-Butanol; Poly-beta-hydroxybutyrate; 3-Butynoate; 3-Butyn-1-al; 3-Butyn-1-ol; 4-Hydroxybutyryl-CoA; Methyl acetate; meso-2,3-Butanediol; Propane; Butane

This pathway is Butanoate metabolism - Mariprofundus aestuarium.
KEGG pathway maes00650
Class: Metabolism > Carbohydrate metabolism

[Related pathways]
  Glycolysis / Gluconeogenesis; Citrate cycle (TCA cycle); Alanine, aspartate and glutamate metabolism; Arginine and proline metabolism; Pyruvate metabolism; Vitamin B6 metabolism
